Organism: Fructilactobacillus sanfranciscensis TMW 1.1304. Proteins placed by automatic annotation (unreviewed entries).

Sub-pathway: (S)-dihydroorotate from bicarbonate
Step 2 of 3: aspartate carbamoyltransferase (EC 2.1.3.2). Genes: pyrB (LSA_05880, G2KW40)
  carbamoyl phosphate + L-aspartate = N-carbamoyl-L-aspartate + phosphate + H(+) [RHEA:20013]

Sub-pathway: UMP from orotate
Step 1 of 2: orotate phosphoribosyltransferase (EC 2.4.2.10). Genes: pyrE (LSA_12200, G2KUJ6)
  orotidine 5'-phosphate + diphosphate = orotate + 5-phospho-alpha-D-ribose 1-diphosphate [RHEA:10380]
Step 2 of 2: orotidine-5'-phosphate decarboxylase (EC 4.1.1.23). Genes: pyrF (LSA_12210, G2KUJ7)
  orotidine 5'-phosphate + H(+) = UMP + CO2 [RHEA:11596]

Not placed at a step:
Member: dihydroorotate oxidase (fumarate) (EC 1.3.98.1). Genes: pyrDA (LSA_05870, G2KW39)
  (S)-dihydroorotate + fumarate = orotate + succinate [RHEA:30059]

Pathway: UMP biosynthesis via de novo pathway (pyrimidine metabolism) in Fructilactobacillus sanfranciscensis TMW 1.1304.
